EMBL GEMs Methylocystis rosea SV97: Nucleotides
Organism: Methylocystis rosea SV97
4 reactions and 3 genes.
The model file names no subsystems; reactions are grouped by the subsystem or pathway that their identifiers have in BiGG, VMH, KEGG or MetaCyc, so a group may be only a fragment of its pathway.

reaction | equation | compartment | EC | gene rule | PMID
ADKd: Adenylate kinase (d form) | DAMP + DATP <-> 2 DADP | cytosol | - | WP_018406004.1 | -
CPK1: Adenylate kinase | CMP + CTP <-> 2 CDP | cytosol | - | WP_018406004.1 | -
CYTK2_1: Adenylate kinase | CTP + DCMP <-> CDP + DCDP | cytosol | - | WP_018406004.1 | -
SADT: Sulfate adenylyltransferase | ATP + H+ + Sulfate -> Adenosine 5'-phosphosulfate + Diphosphate | cytosol | 2.7.7.4 | WP_018406684.1 and WP_018408907.1 | -